A KEGG organism pathway
Organism: Campylobacter volucris (Prokaryotes > Bacteria > Campylobacterota > Campylobacter)
The steps and any description are KEGG's general ones. This genome's genes are matched to them by orthology.

[Reaction sequence 1 (genes listed for only part of it)]
Step 1: D-Glyceraldehyde 3-phosphate + Pyruvate <=> 1-Deoxy-D-xylulose 5-phosphate. Pyruvate + D-Glyceraldehyde 3-phosphate <=> 1-Deoxy-D-xylulose 5-phosphate + CO2 (R05636, EC 2.2.1.7). Catalysed by 1-deoxy-D-xylulose-5-phosphate synthase: dxs (CVOL_1338).
Step 2: 1-Deoxy-D-xylulose 5-phosphate => 2-C-Methyl-D-erythritol 4-phosphate. 2-C-Methyl-D-erythritol 4-phosphate + NADP+ <=> 1-Deoxy-D-xylulose 5-phosphate + NADPH + H+ (R05688, EC 1.1.1.267). Catalysed by 1-deoxy-D-xylulose-5-phosphate reductoisomerase: dxr (CVOL_1519).
Step 3: 2-C-Methyl-D-erythritol 4-phosphate => 4-(Cytidine 5'-diphospho)-2-C-methyl-D-erythritol. 2-C-Methyl-D-erythritol 4-phosphate + CTP <=> 4-(Cytidine 5'-diphospho)-2-C-methyl-D-erythritol + Diphosphate (R05633, EC 2.7.7.60). Catalysed by 2-C-methyl-D-erythritol 4-phosphate cytidylyltransferase / 2-C-methyl-D-erythritol 2,4-cyclodiphosphate synthase: ispDF (CVOL_0239).
Step 4: 4-(Cytidine 5'-diphospho)-2-C-methyl-D-erythritol => 2-Phospho-4-(cytidine 5'-diphospho)-2-C-methyl-D-erythritol. 4-(Cytidine 5'-diphospho)-2-C-methyl-D-erythritol + ATP <=> 2-Phospho-4-(cytidine 5'-diphospho)-2-C-methyl-D-erythritol + ADP (R05634, EC 2.7.1.148). Catalysed by 4-diphosphocytidyl-2-C-methyl-D-erythritol kinase: ispE (CVOL_1033).
Step 5: 2-Phospho-4-(cytidine 5'-diphospho)-2-C-methyl-D-erythritol => 2-C-Methyl-D-erythritol 2,4-cyclodiphosphate. 2-Phospho-4-(cytidine 5'-diphospho)-2-C-methyl-D-erythritol <=> 2-C-Methyl-D-erythritol 2,4-cyclodiphosphate + CMP (R05637, EC 4.6.1.12). Catalysed by 2-C-methyl-D-erythritol 4-phosphate cytidylyltransferase / 2-C-methyl-D-erythritol 2,4-cyclodiphosphate synthase: ispDF.
Step 6: 2-C-Methyl-D-erythritol 2,4-cyclodiphosphate => 1-Hydroxy-2-methyl-2-butenyl 4-diphosphate. 2-C-Methyl-D-erythritol 2,4-cyclodiphosphate + 2 Reduced ferredoxin <=> 1-Hydroxy-2-methyl-2-butenyl 4-diphosphate + H2O + 2 Oxidized ferredoxin (R08689, EC 1.17.7.1). Catalysed by (E)-4-hydroxy-3-methylbut-2-enyl-diphosphate synthase: ispG (CVOL_1158). Alternatively: 1-Hydroxy-2-methyl-2-butenyl 4-diphosphate + H2O + Oxidized flavodoxin <=> 2-C-Methyl-D-erythritol 2,4-cyclodiphosphate + Reduced flavodoxin (R10859, EC 1.17.7.3). Catalysed by (E)-4-hydroxy-3-methylbut-2-enyl-diphosphate synthase: ispG.
Step 7: 1-Hydroxy-2-methyl-2-butenyl 4-diphosphate => Isopentenyl diphosphate. 1-Hydroxy-2-methyl-2-butenyl 4-diphosphate + 2 Reduced ferredoxin + 2 H+ <=> Isopentenyl diphosphate + 2 Oxidized ferredoxin + H2O (R05884, EC 1.17.7.4). Catalysed by 4-hydroxy-3-methylbut-2-en-1-yl diphosphate reductase: ispH (CVOL_1168).
Step 8: Isopentenyl diphosphate <=> Dimethylallyl diphosphate. Reaction R01123. No gene is listed for this step.

[Reaction sequence 2]
Step 1: Dimethylallyl diphosphate + Isopentenyl diphosphate => Geranyl diphosphate. Dimethylallyl diphosphate + Isopentenyl diphosphate <=> Diphosphate + Geranyl diphosphate (R01658, EC 2.5.1.1). Catalysed by geranylgeranyl diphosphate synthase, type II: ispA (CVOL_0112).
Step 2: Geranyl diphosphate + Isopentenyl diphosphate => trans,trans-Farnesyl diphosphate. Geranyl diphosphate + Isopentenyl diphosphate <=> Diphosphate + trans,trans-Farnesyl diphosphate (R02003, EC 2.5.1.10). Catalysed by geranylgeranyl diphosphate synthase, type II: ispA.
Step 3: trans,trans-Farnesyl diphosphate + Isopentenyl diphosphate => Geranylgeranyl diphosphate. trans,trans-Farnesyl diphosphate + Isopentenyl diphosphate <=> Diphosphate + Geranylgeranyl diphosphate (R02061, EC 2.5.1.29). Catalysed by geranylgeranyl diphosphate synthase, type II: ispA.

[Further reactions]
  trans-Anhydromevalonate 5-phosphate => Isopentenyl phosphate. trans-Anhydromevalonate 5-phosphate <=> Isopentenyl phosphate + CO2 (R12895, EC 4.1.1.126). Catalysed by flavin prenyltransferase: ubiX (CVOL_0734).
  1-Hydroxy-2-methyl-2-butenyl 4-diphosphate => Dimethylallyl diphosphate. Dimethylallyl diphosphate + 2 Oxidized ferredoxin + H2O <=> 1-Hydroxy-2-methyl-2-butenyl 4-diphosphate + 2 Reduced ferredoxin + 2 H+ (R08210, EC 1.17.7.4). Catalysed by 4-hydroxy-3-methylbut-2-en-1-yl diphosphate reductase: ispH.
  trans,trans-Farnesyl diphosphate => di-trans,poly-cis-Undecaprenyl diphosphate. trans,trans-Farnesyl diphosphate + 8 Isopentenyl diphosphate <=> di-trans,poly-cis-Undecaprenyl diphosphate + 8 Diphosphate (R06447, EC 2.5.1.31). Catalysed by undecaprenyl diphosphate synthase: ispU (CVOL_0951).
  trans,trans-Farnesyl diphosphate => all-trans-Octaprenyl diphosphate. trans,trans-Farnesyl diphosphate + 5 Isopentenyl diphosphate <=> all-trans-Octaprenyl diphosphate + 5 Diphosphate (R09248, EC 2.5.1.90). Catalysed by octaprenyl-diphosphate synthase: ispB (CVOL_0763).

The pathway described above: Terpenoid backbone biosynthesis - Campylobacter volucris
KEGG pathway cvo00900
Class: Metabolism > Metabolism of terpenoids and polyketides
